Organism: Calamus simplicifolius
Source: MapMan bin assignment (PLAZA 5.0)

Mannan O-acetyltransferase (1):
CALSI_Maker00047235

Endo-beta-1,4-mannanase (20):
CALSI_Maker00004888, CALSI_Maker00007007, CALSI_Maker00010169, CALSI_Maker00010557, CALSI_Maker00010559, CALSI_Maker00016044, CALSI_Maker00018075, CALSI_Maker00018076, CALSI_Maker00021097, CALSI_Maker00027459, CALSI_Maker00029589, CALSI_Maker00032033, CALSI_Maker00032048, CALSI_Maker00041943, CALSI_Maker00041956, CALSI_Maker00043531, CALSI_Maker00049330, CALSI_Maker00049332, CALSI_Maker00049336, CALSI_Maker00050383

MapMan bin: Cell wall organisation > hemicellulose > heteromannan > modification and degradation
Identifier: 21.2.3.2
Parent bin: Cell wall organisation > hemicellulose > heteromannan
Child terms with annotated genes: Cell wall organisation > hemicellulose > heteromannan > modification and degradation > mannan O-acetyltransferase (MOAT) (1); Cell wall organisation > hemicellulose > heteromannan > modification and degradation > endo-beta-1,4-mannanase (20)
